RNA biosynthesis > RNA polymerase II-dependent transcription > transcription initiation > TFIIe basal transcription factor heterodimer > subunit alpha
Panicum hallii, MapMan bin assignment (PLAZA 5.0)

Identifier: 15.3.3.3.1
Parent bin: RNA biosynthesis > RNA polymerase II-dependent transcription > transcription initiation > TFIIe basal transcription factor heterodimer

Genes assigned to this bin (3):
- Pahal.8G026800
- Pahal.8G026850
- Pahal.9G292600
